Organism: Solanum tuberosum
Source: MapMan bin assignment (PLAZA 5.0)

Genes assigned to this bin (23):
LOC102595189, LOC102587929, LOC102586644, PGSC0003DMG400016440, LOC102602669, LOC102603970, LOC102605687, LOC102598232, LOC102590126, PGSC0003DMG400003871, LOC102579138, LOC102587591, LOC102592779, LOC102579462, LOC102578838, LOC102602394, LOC102594149, LOC102603003, LOC102582513, LOC102579934, PGSC0003DMG400004325, PGSC0003DMG400006938, LOC102600354

MapMan bin: Cell wall organisation > pectin > modification and degradation > pectate lyase
Identifier: 21.3.5.2
Parent bin: Cell wall organisation > pectin > modification and degradation
